Organism: Salvia bowleyana
Source: MapMan bin assignment (PLAZA 5.0)

Genes assigned to this bin (1):
- SalBow1G0092

MapMan bin: Protein biosynthesis > translation initiation > Pre-Initiation Complex (PIC) module > eIF3 mRNA-to-PIC binding complex > component eIF3m
Identifier: 17.4.1.3.13
Parent bin: Protein biosynthesis > translation initiation > Pre-Initiation Complex (PIC) module > eIF3 mRNA-to-PIC binding complex
